Organism: Campylobacter showae CSUNSWCD
Category: Metabolite Pathway / Metabolic
Propagated by homology from SMP0002122

Description
The degradation of cysteine starts with L-cysteine reacting with l-cysteine desulfhydrase resulting in the release of a hydrogen sulfide, a hydrogen ion and a a 2-aminoprop-2-enoate. The latter compound in turn reacts spontaneously to form a 2-iminopropanoate. This compound in turn reacts spontaneously with water and a hydrogen ion resulting in the release of ammonium and pyruvate.

Reactions among these elements
1. 2-aminoprop-2-enoate => 2-iminopropanoate
2. 2-iminopropanoate + Water + Hydrogen Ion => Ammonium + Pyruvic acid

Compounds and other labels in the diagram
2-aminoprop-2-enoate; 2-iminopropanoate; Ammonium; Hydrogen sulfide; L-Cysteine; Pyruvic acid

Pathway: L-Cysteine Degradation (SMP0502436)